7,8-dihydroneopterin triphosphate biosynthesis in Saccharothrix saharensis

Class: Cofactor biosynthesis. Proteins placed by automatic annotation (unreviewed entries).

Sub-pathway: 7,8-dihydroneopterin triphosphate from GTP
Step 1 of 1: GTP cyclohydrolase I (EC 3.5.4.16). Genes: folE (FHX81_3968, A0A543JFJ6), folE (FHX81_7416, A0A543JQ42)
  GTP + H2O = 7,8-dihydroneopterin 3'-triphosphate + formate + H(+) [RHEA:17473]
